Organism: Solanum lycopersicum
Source: MapMan bin assignment (PLAZA 5.0)

Genes assigned to this bin (1):
- LOC101247293 (fe-S cluster assembly factor HCF101)

MapMan bin: Photosynthesis > photophosphorylation > photosystem I > assembly and maintenance > assembly factor (HCF101)
Identifier: 1.1.4.3.1
Parent bin: Photosynthesis > photophosphorylation > photosystem I > assembly and maintenance
